# Carbohydrate metabolism > starch metabolism > degradation > dephosphorylation

Organism: Marchantia polymorpha
Source: MapMan bin assignment (PLAZA 5.0)

Carbohydrate metabolism > starch metabolism > degradation > dephosphorylation > phosphoglucan phosphatase (SEX4) (1):
Mapoly0001s0455

Carbohydrate metabolism > starch metabolism > degradation > dephosphorylation > alpha-amylase-binding scaffold protein (LSF1) (1):
Mapoly0060s0015

Identifier: 3.2.3.2
Parent bin: Carbohydrate metabolism > starch metabolism > degradation
Child terms with annotated genes: Carbohydrate metabolism > starch metabolism > degradation > dephosphorylation > phosphoglucan phosphatase (SEX4) (1); Carbohydrate metabolism > starch metabolism > degradation > dephosphorylation > alpha-amylase-binding scaffold protein (LSF1) (1)
